16bestgem Fucus serratus MALE: PWY-8346
Organism: Fucus serratus
3 reactions and 7 genes.

1. 4-Aminobutanoate:2-oxoglutarate aminotransferase
   4-aminobutanoate + 2-oxoglutarate ⇌ L-glutamate + succinate semialdehyde  (cytosol)
   Genes: F_serratus_M_contig224_6999_1

2. Succinate-semialdehyde:NAD+ oxidoreductase
   succinate semialdehyde + H2O + NAD+ → succinate + NADH + 2 H+  (cytosol)
   Genes: F_serratus_M_contig253_8108_1

3. L-glutamate:ferredoxin oxidoreductase (transaminating)
   2-oxoglutarate + L-glutamine + 2 a reduced ferredoxin [iron-sulfur] cluster + 2 H+ → 2 L-glutamate + 2 an oxidized ferredoxin [iron-sulfur] cluster  (cytosol)
   Genes: (F_serratus_M_contig267_8561_1) or (F_serratus_M_contig1966_5750_1) or (F_serratus_M_contig331_10631_1 and F_serratus_M_contig4781_14322_1) or (F_serratus_M_contig1750_4764_1)

Genes: F_serratus_M_contig224_6999_1, F_serratus_M_contig267_8561_1, F_serratus_M_contig1966_5750_1, F_serratus_M_contig331_10631_1, F_serratus_M_contig4781_14322_1, F_serratus_M_contig1750_4764_1, F_serratus_M_contig253_8108_1